Glycine, serine and threonine metabolism in Pseudomonas amygdali pv. aesculi str. 2250
Subsystem of Pseudomonas_syringae_pv._aesculi_str._2250_SEED_model (yw595/SEED), a genome-scale metabolic model of Pseudomonas amygdali pv. aesculi str. 2250. It holds 25 reactions and 43 genes.
The model file names no subsystems; reactions are grouped by the subsystem or pathway that their identifiers have in BiGG, VMH, KEGG or MetaCyc, so a group may be only a fragment of its pathway.

reaction | equation | compartment | EC | gene rule | PMID
rxn00433: Sarcosine:oxygen oxidoreductase (demethylating) | H2O + O2 + Sarcosine => H2O2 + Glycine + Formaldehyde | cytosol | 1.5.3.1 | (peg.4361 and peg.4363 and peg.4445 and peg.4447) or (peg.3910) | -
rxn00541: L-Threonine acetaldehyde-lyase | L-Threonine <=> Glycine + Acetaldehyde | cytosol | 4.1.2.5 | (peg.4261) or (peg.2398) | -
rxn00692: 5,10-Methylenetetrahydrofolate:glycine hydroxymethyltransferase | H2O + Glycine + 5-10-Methylenetetrahydrofolate <=> L-Serine + Tetrahydrofolate | cytosol | 2.1.2.1 | peg.3966 and peg.4448 | -
rxn00165: L-serine ammonia-lyase | L-Serine => NH3 + Pyruvate | cytosol | 4.3.1.15 | peg.2689 | -
rxn01964: L-Serine hydro-lyase (adding indoleglycerol-phosphate) | L-Serine + Indoleglycerol phosphate <=> H2O + L-Tryptophan + Glyceraldehyde3-phosphate | cytosol | 4.2.1.20 | peg.277 and peg.278 | -
rxn06600: S-aminomethyldihydrolipoylprotein:(6S)-tetrahydrofolate | Tetrahydrofolate + S-Aminomethyldihydrolipoylprotein => NH3 + 5-10-Methylenetetrahydrofolate + Dihydrolipolprotein | cytosol | 2.1.2.10 | (peg.1622 and peg.1623) or (peg.3035 and peg.3037) | -
rxn06493: dihydrolipoylprotein:NAD+ oxidoreductase | NAD + Dihydrolipolprotein <=> NADH + H+ + Lipoylprotein | cytosol | 1.8.1.4 | (peg.1622 and peg.3035 and peg.3036) or (peg.3035 and peg.3036) or (peg.1622) | -
rxn06377: glycine:lipoylprotein oxidoreductase (decarboxylating and | Glycine + H+ + Lipoylprotein => CO2 + S-Aminomethyldihydrolipoylprotein | cytosol | 1.4.4.2 | peg.3036 | -
rxn00269: Aminoacetic acid:oxygen oxidoreductase (deaminating) | H2O + O2 + Glycine => NH3 + H2O2 + Glyoxalate | cytosol | 1.4.3.3 | peg.5121 | -
rxn01302: L-Homoserine:NADP+ oxidoreductase | NADP + L-Homoserine <=> NADPH + H+ + L-Aspartate4-semialdehyde | cytosol | 1.1.1.3 | peg.88 | -
rxn01301: L-Homoserine:NAD+ oxidoreductase | NAD + L-Homoserine <=> NADH + H+ + L-Aspartate4-semialdehyde | cytosol | 1.1.1.3 | peg.88 | -
rxn01011: D-Glycerate:NADP+ 2-oxidoreductase | NAD + Glycerate <=> NADH + H+ + Hydroxypyruvate | cytosol | 1.1.1.26 | peg.1119 | -
rxn01013: D-Glycerate:NADP+ 2-oxidoreductase | NADP + Glycerate <=> NADPH + H+ + Hydroxypyruvate | cytosol | 1.1.1.79 | peg.1119 | -
rxn02914: 3-Phosphoserine:2-oxoglutarate aminotransferase | 2-Oxoglutarate + phosphoserine <=> L-Glutamate + 3-Phosphonooxypyruvate | cytosol | 2.6.1.52 | peg.2067 | -
rxn01101: 3-Phospho-D-glycerate:NAD+ 2-oxidoreductase | NAD + 3-Phosphoglycerate <=> NADH + H+ + 3-Phosphonooxypyruvate | cytosol | 1.1.1.95 | (peg.1844 and peg.4691 and peg.4883) or (peg.3932) or (peg.4915) | -
rxn01300: ATP:L-homoserine O-phosphotransferase | ATP + L-Homoserine <=> ADP + O-Phospho-L-homoserine | cytosol | 2.7.1.39 | (peg.4044) or (peg.346) | -
rxn01069: O-Phospho-L-homoserine phospho-lyase (adding water) | H2O + O-Phospho-L-homoserine => Phosphate + H+ + L-Threonine | cytosol | 4.2.99.2 | peg.89 | -
rxn00737: L-threonine ammonia-lyase | L-Threonine => NH3 + 2-Oxobutyrate | cytosol | 4.3.1.19 | (peg.3478) or (peg.4908 and peg.4909) | -
rxn00337: ATP:L-aspartate 4-phosphotransferase | ATP + L-Aspartate + H+ <=> ADP + 4-Phospho-L-aspartate | cytosol | 2.7.2.4 | peg.4263 | -
rxn01643: L-Aspartate-4-semialdehyde:NADP+ oxidoreductase (phosphorylating) | NADPH + 4-Phospho-L-aspartate => NADP + Phosphate + L-Aspartate4-semialdehyde | cytosol | 1.2.1.11 | (peg.5052) or (peg.543) or (peg.3225) | -
rxn01102: ATP:(R)-glycerate 3-phosphotransferase | ATP + Glycerate <=> ADP + 3-Phosphoglycerate | cytosol | 2.7.1.31 | peg.4699 | -
rxn00420: L-O-Phosphoserine phosphohydrolase | H2O + phosphoserine => Phosphate + L-Serine + H+ | cytosol | 3.1.3.3 | (peg.2373) or (peg.1246 and peg.4547) or (peg.2527) | -
rxn10770: choline dehydrogenase | NAD + Choline <=> NADH + H+ + Betaine aldehyde | cytosol | 1.1.1.1 | peg.2367 | -
rxn01868: p-Cumic alcohol:NADP+ oxidoreductase | H2O + NADP + Betaine aldehyde <=> NADPH + 2 H+ + BET | cytosol | 1.2.1.8 | peg.2368 | -
rxn01867: p-cumic alcohol:NAD+ oxidoreductase | H2O + NAD + Betaine aldehyde <=> NADH + 2 H+ + BET | cytosol | 1.2.1.8 | peg.2368 | -

Genes: peg.4261, peg.2398, peg.4361, peg.4363, peg.4445, peg.4447, peg.3910, peg.88, peg.1119, peg.1844, peg.4691, peg.4883, peg.3932, peg.4915, peg.2067, peg.4044, peg.346, peg.3478, peg.4908, peg.4909, peg.3966, peg.4448, peg.3036, peg.89, peg.2368, peg.2689, peg.4263, peg.277, peg.278, peg.1622, peg.1623, peg.3035, peg.3037, peg.4699, peg.5052, peg.543, peg.3225, peg.2373, peg.1246, peg.4547, peg.2527, peg.2367, peg.5121